# Solute transport > carrier-mediated transport > MFS superfamily

Organism: Arabidopsis thaliana
Source: MapMan bin assignment (MapMan store resource 532)

Solute transport > carrier-mediated transport > MFS superfamily > SP family (53):
AT1G05030 AT1G08890 AT1G08900 AT1G19450 AT1G34580 AT1G54730 AT1G67300 AT2G18480 AT2G20780 AT2G48020 AT3G05150 AT3G05155 AT3G05160 AT3G05165 AT3G05400 AT3G19940 AT3G20460 AT4G04750 AT4G04760 AT5G17010 AT5G18840 AT5G26250 AT5G59250 AT5G61520 ERD6
ERDL6 ESL1 INT1 INT2 INT3 INT4 MSS1 PGLCT PMT1 PMT2 PMT5 PMT6 SFP1 SFP2 SGB1 STP1 STP11 STP12 STP14 STP2 STP4 STP6 STP7 STP9 TMT1
TMT2 TMT3 VGT1

Solute transport > carrier-mediated transport > MFS superfamily > nitrate transporter (NRT2) (7):
NRT2.2, NRT2.3, NRT2.4, NRT2.5, NRT2.6, NRT2.7, NRT2:1

Solute transport > carrier-mediated transport > MFS superfamily > N-acetylglucosamine transporter (NGT) (2):
AT1G18000 AT1G18010

Solute transport > carrier-mediated transport > MFS superfamily > organic anion transporter (OATP) (3):
- AT2G22730 (Major facilitator superfamily protein)
- AT5G64500 (Major facilitator superfamily protein)
- AT5G65687 (Major facilitator superfamily protein)

Solute transport > carrier-mediated transport > MFS superfamily > iron-regulated metal cation transporter (FPN) (3):
IREG2, IREG1, IREG3

Solute transport > carrier-mediated transport > MFS superfamily > ATP:ADP antiporter (NTT) (2):
- ATNTT2 (TLC ATP/ADP transporter)
- NTT1 (nucleotide transporter 1)

Solute transport > carrier-mediated transport > MFS superfamily > molybdate anion transporter (MOT2) (4):
AT1G64650, AT4G27720, AT3G49310, AT2G23093

Solute transport > carrier-mediated transport > MFS superfamily > anion transporter (Fabaceae-N70) (18):
- AT3G01630 (Major facilitator superfamily protein)
- AT2G39210 (Major facilitator superfamily protein)
- AT5G45275 (Major facilitator superfamily protein)
- AT4G19450 (Major facilitator superfamily protein)
- AT5G14120 (Major facilitator superfamily protein)
- AT2G28120 (Major facilitator superfamily protein)
- AT3G01930 (Major facilitator superfamily protein)
- AT2G34350 (Nodulin-like / Major Facilitator Superfamily protein)
- AT2G34355 (Major facilitator superfamily protein)
- AT1G80530 (Major facilitator superfamily protein)
- AT2G16660 (Major facilitator superfamily protein)
- AT4G34950 (Major facilitator superfamily protein)
- AT5G50630 (Major facilitator superfamily protein)
- AT1G18940 (Nodulin-like / Major Facilitator Superfamily protein)
- AT2G30300 (Major facilitator superfamily protein)
- NFD4 (Major facilitator superfamily protein)
- AT1G74780 (Nodulin-like / Major Facilitator Superfamily protein)
- AT5G50520 (Major facilitator superfamily protein)

Solute transport > carrier-mediated transport > MFS superfamily > solute transporter (UNE2) (4):
- AT2G18590 (Major facilitator superfamily protein)
- AT4G36790 (Major facilitator superfamily protein)
- AT5G10190 (Major facilitator superfamily protein)
- UNE2 (Major facilitator superfamily protein)

Solute transport > carrier-mediated transport > MFS superfamily > DHA-1 family (10):
AT1G63010, AT2G16980, AT2G16990, AT4G11810, AT4G22990, AT5G42210, MEE15, ZIF1, ZIFL1, ZIFL2

Solute transport > carrier-mediated transport > MFS superfamily > OCT family (7):
- OCT1 (organic cation/carnitine transporter1)
- OCT3 (organic cation/carnitine transporter 3)
- OCT5 (organic cation/carnitine transporter5)
- OCT4 (organic cation/carnitine transporter4)
- OCT6 (organic cation/carnitine transporter 6)
- NiaP (Major facilitator superfamily protein)
- OCT2 (organic cation/carnitine transporter 2)

Solute transport > carrier-mediated transport > MFS superfamily > sugar transporter (SUT/SUC) (9):
- SUC9 (sucrose-proton symporter 9)
- SUC7 (sucrose-proton symporter 7)
- SUT2 (sucrose transporter 2)
- SUC8 (sucrose-proton symporter 8)
- SUC5 (Major facilitator superfamily protein)
- SUC2 (sucrose-proton symporter 2)
- SUT4 (sucrose transporter 4)
- SUC1 (sucrose-proton symporter 1)
- SUC6 (sucrose-proton symporter 6)

Solute transport > carrier-mediated transport > MFS superfamily > small solute transporter (BT1) (9):
- AT1G04570 (Major facilitator superfamily protein)
- AT1G64890 (Major facilitator superfamily protein)
- AT1G79710 (Major facilitator superfamily protein)
- AT2G32040 (Major facilitator superfamily protein)
- AT2G33280 (Major facilitator superfamily protein)
- AT5G10820 (Major facilitator superfamily protein)
- AT5G25040 (Major facilitator superfamily protein)
- AT5G25050 (Major facilitator superfamily protein)
- AT5G54860 (Major facilitator superfamily protein)

Solute transport > carrier-mediated transport > MFS superfamily > phosphate transporter (PHT1) (11):
AT4G08878, AT4G08895, PHT1;1, PHT1;2, PHT1;3, PHT1;4, PHT1;5, PHT1;6, PHT1;7, PHT1;8, PHT1;9

Solute transport > carrier-mediated transport > MFS superfamily > phosphate transporter (PHT4) (6):
- PHT4;5 (phosphate transporter 4;5)
- ANTR2 (Major facilitator superfamily protein)
- PHT4;2 (phosphate transporter 4;2)
- PHT4;6 (phosphate transporter 4;6)
- PHT4;3 (phosphate transporter 4;3)
- PHT4;1 (phosphate transporter 4;1)

Solute transport > carrier-mediated transport > MFS superfamily > organic phosphate/glycerol-3-phosphate permease (G3P) (5):
G3Pp4, G3Pp5, G3Pp1, G3Pp3, G3Pp2

Solute transport > carrier-mediated transport > MFS superfamily > anion transporter (NRT1/PTR) (53):
AT1G22540, AT1G22550, AT1G22570, AT1G27040, AT1G33440, AT1G52190, AT1G59740, AT1G68570, AT1G69860, AT1G72120, AT1G72125, AT1G72130, AT1G72140, AT2G26690, AT2G37900, AT2G38100, AT2G40460, AT3G01350, AT3G16180, AT3G21670, AT3G25260, AT3G25280, AT3G45660, AT3G45680, AT3G45690,
AT3G45700, AT3G45710, AT3G45720, AT3G53960, AT3G54450, AT5G11570, AT5G13400, AT5G14940, AT5G19640, AT5G28470, AT5G46040, AT5G62730, GTR1, GTR2, NAXT1, NRT1.1, NRT1.5, NRT1.6, NRT1.7, NRT1.8, NRT1.9, NRT1:2, PTR1, PTR2, PTR3,
PTR4, PTR5, PTR6

Identifier: 24.2.2
Parent bin: Solute transport > carrier-mediated transport
Child terms with annotated genes: Solute transport > carrier-mediated transport > MFS superfamily > SP family (53); Solute transport > carrier-mediated transport > MFS superfamily > nitrate transporter (NRT2) (7); Solute transport > carrier-mediated transport > MFS superfamily > N-acetylglucosamine transporter (NGT) (2); Solute transport > carrier-mediated transport > MFS superfamily > organic anion transporter (OATP) (3); Solute transport > carrier-mediated transport > MFS superfamily > iron-regulated metal cation transporter (FPN) (3); Solute transport > carrier-mediated transport > MFS superfamily > ATP:ADP antiporter (NTT) (2); Solute transport > carrier-mediated transport > MFS superfamily > molybdate anion transporter (MOT2) (4); Solute transport > carrier-mediated transport > MFS superfamily > anion transporter (Fabaceae-N70) (18); Solute transport > carrier-mediated transport > MFS superfamily > solute transporter (UNE2) (4); Solute transport > carrier-mediated transport > MFS superfamily > DHA-1 family (10); Solute transport > carrier-mediated transport > MFS superfamily > OCT family (7); Solute transport > carrier-mediated transport > MFS superfamily > sugar transporter (SUT/SUC) (9); Solute transport > carrier-mediated transport > MFS superfamily > small solute transporter (BT1) (9); Solute transport > carrier-mediated transport > MFS superfamily > phosphate transporter (PHT1) (11); Solute transport > carrier-mediated transport > MFS superfamily > phosphate transporter (PHT4) (6); Solute transport > carrier-mediated transport > MFS superfamily > organic phosphate/glycerol-3-phosphate permease (G3P) (5); Solute transport > carrier-mediated transport > MFS superfamily > anion transporter (NRT1/PTR) (53)
